Urea degradation in Chitinophaga fulva

Class: Nitrogen metabolism. Proteins placed by automatic annotation (unreviewed entries).

Sub-pathway: CO(2) and NH(3) from urea (urease route)
Step 1 of 1: urease (EC 3.5.1.5). Genes: ureC (HHL17_32100, A0A848GWR1), ureA (HHL17_32090, A0A848GX28), ureB (HHL17_32095, A0A848GYM1)
  urea + 2 H2O + H(+) = hydrogencarbonate + 2 NH4(+) [RHEA:20557]
